# Cytoskeleton organisation > microtubular network > microtubule Tubulin heterodimer formation > gamma-Tubulin Ring Complex (gamma-TuRC) > component GCP6

Organism: Davidia involucrata
Source: MapMan bin assignment (PLAZA 5.0)

Genes assigned to this bin (1):
- Dinv32838

Identifier: 20.1.2.1.6
Parent bin: Cytoskeleton organisation > microtubular network > microtubule Tubulin heterodimer formation > gamma-Tubulin Ring Complex (gamma-TuRC)
